Molybdopterin biosynthesis in Kaustia mangrovi

Class: Cofactor biosynthesis. Proteins placed by automatic annotation (unreviewed entries).

Member: molybdopterin synthase (EC 2.8.1.12). Genes: HW532_13445 (A0A7S8HCT9)
  2 [molybdopterin-synthase sulfur-carrier protein]-C-terminal-Gly-aminoethanethioate + cyclic pyranopterin phosphate + H2O = molybdopterin + 2 [molybdopterin-synthase sulfur-carrier protein]-C-terminal Gly-Gly + 2 H(+) [RHEA:26333]
Member: molybdopterin molybdotransferase (EC 2.10.1.1). Genes: HW532_01280 (A0A7S8C1C0), HW532_11490 (A0A7S8HCA5), HW532_11355 (A0A7S8HE39)
  adenylyl-molybdopterin + molybdate = Mo-molybdopterin + AMP + H(+) [RHEA:35047]
Member: GTP 3',8-cyclase (EC 4.1.99.22). Genes: moaA (HW532_19950, A0A7S8C8L6)
  GTP + AH2 + S-adenosyl-L-methionine = (8S)-3',8-cyclo-7,8-dihydroguanosine 5'-triphosphate + 5'-deoxyadenosine + L-methionine + A + H(+) [RHEA:49576]
Member: cyclic pyranopterin monophosphate synthase (EC 4.6.1.17). Genes: moaC (HW532_01285, A0A7S8C174)
  (8S)-3',8-cyclo-7,8-dihydroguanosine 5'-triphosphate = cyclic pyranopterin phosphate + diphosphate [RHEA:49580]
Other members. Genes: moaB (HW532_04955, A0A7S8C2D0)
